L-tryptophan degradation via kynurenine pathway in Apteryx owenii

Class: Amino-acid degradation. Proteins placed by automatic annotation (unreviewed entries).

Sub-pathway: L-kynurenine from L-tryptophan
Step 1 of 2: tryptophan 2,3-dioxygenase (EC 1.13.11.11). Genes: TDO2 (A0A8B9PC43)
  L-tryptophan + O2 = N-formyl-L-kynurenine [RHEA:24536]
Step 2 of 2: arylformamidase (EC 3.5.1.9). Genes: AFMID (A0A8B9NW09)
  N-formyl-L-kynurenine + H2O = L-kynurenine + formate + H(+) [RHEA:13009]
